One subsystem of Gut microbiome atlas model msp_2054, a genome-scale metabolic model of unclassified Ruminococcaceae (metagenomic species pangenome msp_2054): 4 reactions.
The model file names no subsystems; reactions are grouped by the subsystem or pathway that their identifiers have in BiGG, VMH, KEGG or MetaCyc, so a group may be only a fragment of its pathway.

1. Tetrahydrofolate:L-glutamate gamma-ligase (ADP-forming), EC 6.3.2.17
   ATP + L-Glutamate + Tetrahydrofolate => ADP + Phosphate + H+ + THF-L-glutamate  (cytosol)

2. 7,8-dihydropteroate:L-glutamate ligase (ADP-forming), EC 6.3.2.12, 6.3.2.17
   ATP + L-Glutamate + Dihydropteroate => ADP + Phosphate + H+ + Dihydrofolate  (cytosol)

3. 2-Amino-4-hydroxy-6-(erythro-1,2,3-trihydroxypropyl), EC 3.1.3.1
   3 H2O + 7,8-Dihydroneopterin 3'-triphosphate => 3 Phosphate + 3 H+ + Dihydroneopterin  (cytosol)

4. 2-Amino-4-hydroxy-6-(D-erythro-1,2,3-trihydroxypropyl)-7,8-, EC 4.1.2.25
   Dihydroneopterin <=> Glycolaldehyde + 6-hydroxymethyl dihydropterin  (cytosol)

Subsystem: Folate biosynthesis